MapMan bin: Protein homeostasis > proteolysis > metallopeptidase activities > aminopeptidase activities
Species: Panicum hallii
Database: MapMan bin assignment (PLAZA 5.0)
Identifier: 19.4.5.6
Parent bin: Protein homeostasis > proteolysis > metallopeptidase activities
Child terms with annotated genes: Protein homeostasis > proteolysis > metallopeptidase activities > aminopeptidase activities > M24-class methionyl aminopeptidase (MAP1) (5); Protein homeostasis > proteolysis > metallopeptidase activities > aminopeptidase activities > M24-class methionyl aminopeptidase (MAP2) (2); Protein homeostasis > proteolysis > metallopeptidase activities > aminopeptidase activities > M17-class leucyl aminopeptidase (LAP) (2); Protein homeostasis > proteolysis > metallopeptidase activities > aminopeptidase activities > M18-class aspartyl aminopeptidase (DAP) (2); Protein homeostasis > proteolysis > metallopeptidase activities > aminopeptidase activities > M1-class neutral/aromatic-hydroxyl amino acid aminopeptidase (6); Protein homeostasis > proteolysis > metallopeptidase activities > aminopeptidase activities > M20-class IAA-amino acid hydrolase (11)

Protein homeostasis > proteolysis > metallopeptidase activities > aminopeptidase activities > M24-class methionyl aminopeptidase (MAP1) (5):
- Pahal.1G407600
- Pahal.7G286900
- Pahal.2G385300
- Pahal.6G069900
- Pahal.9G193400

Protein homeostasis > proteolysis > metallopeptidase activities > aminopeptidase activities > M24-class methionyl aminopeptidase (MAP2) (2):
- Pahal.6G289300
- Pahal.6G022700

Protein homeostasis > proteolysis > metallopeptidase activities > aminopeptidase activities > M17-class leucyl aminopeptidase (LAP) (2):
Pahal.1G238800 Pahal.1G430100

Protein homeostasis > proteolysis > metallopeptidase activities > aminopeptidase activities > M18-class aspartyl aminopeptidase (DAP) (2):
Pahal.3G064600, Pahal.5G006700

Protein homeostasis > proteolysis > metallopeptidase activities > aminopeptidase activities > M1-class neutral/aromatic-hydroxyl amino acid aminopeptidase (6):
Pahal.1G088600, Pahal.2G241000, Pahal.6G184800, Pahal.6G185300, Pahal.6G306500, Pahal.9G033000

Protein homeostasis > proteolysis > metallopeptidase activities > aminopeptidase activities > M20-class IAA-amino acid hydrolase (11):
Pahal.2G075700, Pahal.2G075800, Pahal.2G076000, Pahal.2G076100, Pahal.2G076200, Pahal.4G034100, Pahal.5G187900, Pahal.5G278800, Pahal.7G224100, Pahal.9G019100, Pahal.9G019200
